Chromatin organisation > chromatin remodeling complexes > ATPase core components > Rad5/16-like group > Rad5 chromatin remodeling factor
Cyanidioschyzon merolae, MapMan bin assignment (Mercator4 X4, Ensembl Plants 39)

Identifier: 12.4.1.5.1
Parent bin: Chromatin organisation > chromatin remodeling complexes > ATPase core components > Rad5/16-like group

Genes assigned to this bin (1):
- CYME_CMR259C (probable DNA repair protein RAD5)
